Pathway: Nicotinate and nicotinamide metabolism - Dietzia kunjamensis
KEGG pathway dkn00760
Organism: Dietzia kunjamensis (Prokaryotes > Bacteria > Actinomycetota > Dietzia)
Genes are placed on KEGG's reference pathway by orthology. The organism may not use every step.
Class: Metabolism > Metabolism of cofactors and vitamins

NAD biosynthesis, aspartate => quinolinate => NAD (module M00115, partly present):
1. L-Aspartate => Iminoaspartate. Reaction R00481 or R07410 or R07407. No gene is listed for this step.
2. Iminoaspartate => Quinolinate. Quinolinate + 2 H2O + Orthophosphate <=> Iminoaspartate + Glycerone phosphate (R04292, EC 2.5.1.72). Catalysed by quinolinate synthase: nadA (NHB83_06385).
3. Quinolinate => Nicotinate D-ribonucleotide. Nicotinate D-ribonucleotide + Diphosphate + CO2 <=> Quinolinate + 5-Phospho-alpha-D-ribose 1-diphosphate (R03348, EC 2.4.2.19). Catalysed by nicotinate-nucleotide pyrophosphorylase (carboxylating): nadC (NHB83_06390).
4. Nicotinate D-ribonucleotide <=> Deamino-NAD+. ATP + Nicotinate D-ribonucleotide <=> Diphosphate + Deamino-NAD+ (R03005, EC 2.7.7.18). Catalysed by nicotinate-nucleotide adenylyltransferase: nadD (NHB83_05355).
5. Deamino-NAD+ => NAD+. ATP + Deamino-NAD+ + Ammonia <=> AMP + Diphosphate + NAD+ (R00189, EC 6.3.1.5). Catalysed by NAD+ synthase: nadE (NHB83_04725).

Further reactions:
* Succinate semialdehyde => Succinate. Succinate semialdehyde + NAD+ + H2O <=> Succinate + NADH + H+ (R00713, EC 1.2.1.16). Catalysed by succinate-semialdehyde dehydrogenase / glutarate-semialdehyde dehydrogenase: NHB83_00205, NHB83_01165, NHB83_02820, NHB83_11665.
* Succinate semialdehyde => Succinate. Succinate semialdehyde + NADP+ + H2O <=> Succinate + NADPH + H+ (R00714, EC 1.2.1.16, 1.2.1.79). Catalysed by succinate-semialdehyde dehydrogenase / glutarate-semialdehyde dehydrogenase: NHB83_00205, NHB83_01165, NHB83_02820, NHB83_11665.
* Nicotinate D-ribonucleotide <=> Nicotinate. Nicotinate D-ribonucleotide + Diphosphate + ADP + Orthophosphate <=> Nicotinate + 5-Phospho-alpha-D-ribose 1-diphosphate + ATP + H2O + H+ (R01724, EC 6.3.4.21). Catalysed by nicotinate phosphoribosyltransferase: NHB83_04780.
* Nicotinate D-ribonucleotide => Nicotinate D-ribonucleoside. Nicotinate D-ribonucleotide + H2O <=> Nicotinate D-ribonucleoside + Orthophosphate (R03346, EC 3.1.3.5). Catalysed by 5'-nucleotidase: NHB83_01570.
* Nicotinate D-ribonucleoside <=> Nicotinate. Nicotinate D-ribonucleoside + Orthophosphate <=> Nicotinate + alpha-D-Ribose 1-phosphate + H+ (R02295, EC 2.4.2.1). Catalysed by purine-nucleoside phosphorylase: NHB83_04255.
* Deamino-NAD+ => Nicotinate D-ribonucleotide. Deamino-NAD+ + H2O <=> AMP + Nicotinate D-ribonucleotide (R03004, EC 3.6.1.22). Catalysed by NAD+ diphosphatase: nudC (NHB83_04570).
* NAD+ => Nicotinamide D-ribonucleotide. NAD+ + H2O <=> AMP + Nicotinamide D-ribonucleotide (R00103, EC 3.6.1.22). Catalysed by NAD+ diphosphatase: nudC.
* Nicotinamide D-ribonucleotide <=> NAD+. ATP + Nicotinamide D-ribonucleotide <=> Diphosphate + NAD+ (R00137, EC 2.7.7.18). Catalysed by nicotinate-nucleotide adenylyltransferase: nadD.
* NAD+ => NADP+. ATP + NAD+ <=> ADP + NADP+ (R00104, EC 2.7.1.23). Catalysed by NAD+ kinase: NHB83_06905.
* NAD+ => Nicotinamide. NAD+ + Histone N6-acetyl-L-lysine + H2O <=> Nicotinamide + Histone-L-lysine + O-Acetyl-ADP-ribose + H+ (R10633, EC 2.3.1.286). Catalysed by NAD-dependent protein deacetylase/lipoamidase: NHB83_09545.
* NAD+ => Nicotinamide. NAD+ + Protein N6-acetyl-L-lysine + H2O <=> Nicotinamide + Protein lysine + O-Acetyl-ADP-ribose + H+ (R10634, EC 2.3.1.286). Catalysed by NAD-dependent protein deacetylase/lipoamidase: NHB83_09545.
* NAD+ <=> NADP+. NADPH + NAD+ + H+ <=> NADP+ + NADH + H+ (R13176, EC 7.1.1.1). Catalysed by proton-translocating NAD(P)+ transhydrogenase subunit alpha: NHB83_00195; proton-translocating NAD(P)+ transhydrogenase subunit beta: pntB (NHB83_00200).
* Nicotinamide D-ribonucleotide => Nicotinate D-ribonucleotide. Nicotinamide D-ribonucleotide + H2O <=> Nicotinate D-ribonucleotide + Ammonia (R02322, EC 3.5.1.42). Catalysed by nicotinamide-nucleotide amidase: NHB83_08445.
* Nicotinamide D-ribonucleotide => Nicotinamide-beta-riboside. Nicotinamide D-ribonucleotide + H2O <=> Nicotinamide-beta-riboside + Orthophosphate (R02323, EC 3.1.3.5). Catalysed by 5'-nucleotidase: NHB83_01570.
* Nicotinamide-beta-riboside <=> Nicotinamide. Nicotinamide-beta-riboside + Orthophosphate <=> Nicotinamide + alpha-D-Ribose 1-phosphate (R02294, EC 2.4.2.1). Catalysed by purine-nucleoside phosphorylase: NHB83_04255.
